Exchange and demand reactions in Klebsiella quasipneumoniae
Subsystem of Klebsiella_quasipneumoniae_IF1SW_P4 (RamanLab/Metabolic-Modelling-of-the-ISS-Microbiome), a genome-scale metabolic model of Klebsiella quasipneumoniae. It holds 76 reactions.

Boundary reactions, cytosol, enters the system: Protein biosynthesis; DNA replication; RNA transcription.
Boundary reactions, extracellular space, both ways: L-Phenylalanine; Spermidine; fe3; met-L-ala-L; Ala-Gln; Sucrose; D-Arabinose; L-Isoleucine; Sulfate; Thiamin; Allantoate; K+; CoA; Aminoethanol; L-Tryptophan; D-Alanine; L-Histidine; CMP; meso-2,6-Diaminopimelate; Glycerol-3-phosphate; Deoxyguanosine; Urea; L-Valine; L-Lysine; H2; Riboflavin; ocdca; GTP; Phosphate; N2; Myristic acid; Gly-Gln; Agmatine; Lanosterol; Cobinamide; ddca; L-Aspartate; H+; CO2; L-alanylglycine; L-Leucine; Folate; H2O; TTP; dGTP; Mg; Menaquinone 7; L-Tyrosine; Heme; N-Acetyl-D-glucosamine; NADP; L-Threonine; D-Glutamate; Mn2+; Cl-; Co2+; Zn2+; S-Adenosyl-L-methionine; L-Serine; Oxidized glutathione; D-fructose-6-phosphate; L-Arginine; N-Acetyl-D-mannosamine; Maltoheptaose; Cu2+; Nitrite; Deoxycytidine; O2; PPi; L-Asparagine; Ca2+; Niacin.
Boundary reactions, cytosol, leaves the system: Biomass.